EMBL GEMs Methylocapsa palsarum NE2: Tyrosine metabolism
Organism: Methylocapsa palsarum NE2
7 reactions and 4 genes.
The model file names no subsystems; reactions are grouped by the subsystem or pathway that their identifiers have in BiGG, VMH, KEGG or MetaCyc, so a group may be only a fragment of its pathway.

reaction | equation | compartment | EC | gene rule | PMID
4 Hydroxyphenylpyruvateoxygen oxidoreductase | 3-(4-Hydroxyphenyl)pyruvate + O2 => CO2 + Homogentisate | cytosol | 1.13.11.27 | WP_091680760.1 | -
Homogentisateoxygen 1 2 oxidoreductase  decyclizing | O2 + Homogentisate => H+ + 4 Maleylacetoacetate | cytosol | 1.13.11.5 | WP_091680895.1 | -
Maleylacetoacetate isomerase | 4 Maleylacetoacetate => 4 Fumarylacetoacetate | cytosol | 5.2.1.2 | WP_091680764.1 | -
Fumarylacetoacetase | H2O + 4 Fumarylacetoacetate => Acetoacetate + Fumarate + H+ | cytosol | 3.7.1.2 | - | -
5 carboxymethyl 2 hydroxymuconate delta isomerase | 5-Carboxymethyl-2-hydroxymuconate => 5-Carboxy-2-oxohept-3-enedioate | cytosol | 5.3.3.10 | - | -
2-hydroxyhepta-2,4-diene-1,7-dioate isomerase | 2-Hydroxyhepta-2-4-dienedioate <=> 2-Oxohept-3-ene-1,7-dioate | cytosol | - | WP_091682773.1 | -
2-oxo-hept-3-ene-1,7-dioate hydratase | H2O + 2-Oxohept-3-ene-1,7-dioate => 2,4-Dihydroxyhept-2-enedioate | cytosol | 4.2.1.- | - | -